L-serine biosynthesis in Aeromicrobium chenweiae

Class: Amino-acid biosynthesis. Proteins placed by automatic annotation (unreviewed entries).

Sub-pathway: L-serine from 3-phospho-D-glycerate
Step 1 of 3: phosphoglycerate dehydrogenase (EC 1.1.1.95); 2-oxoglutarate reductase (EC 1.1.1.399). Genes: C3E78_17770 (A0A2S0WRH1)
  (2R)-3-phosphoglycerate + NAD(+) = 3-phosphooxypyruvate + NADH + H(+) [RHEA:12641]
  (R)-2-hydroxyglutarate + NAD(+) = 2-oxoglutarate + NADH + H(+) [RHEA:49612]
Step 2 of 3: phosphoserine transaminase (EC 2.6.1.52). Genes: serC (C3E78_03415, A0A2S0WJ84)
  O-phospho-L-serine + 2-oxoglutarate = 3-phosphooxypyruvate + L-glutamate [RHEA:14329]
  4-(phosphooxy)-L-threonine + 2-oxoglutarate = (R)-3-hydroxy-2-oxo-4-phosphooxybutanoate + L-glutamate [RHEA:16573]
Step 3 of 3: phosphoserine phosphatase (EC 3.1.3.3). Genes: serB (C3E78_08455, A0A2S0WLL0)
  O-phospho-D-serine + H2O = D-serine + phosphate [RHEA:24873]
  O-phospho-L-serine + H2O = L-serine + phosphate [RHEA:21208]
